Organism: [Actinobacillus] rossii. Proteins placed by automatic annotation (unreviewed entries).

Sub-pathway: GMP from guanine
Step 1 of 1: hypoxanthine phosphoribosyltransferase (EC 2.4.2.8); xanthine phosphoribosyltransferase (EC 2.4.2.22). Genes: gpt (NCTC10801_00521, A0A380TMW9)
  GMP + diphosphate = guanine + 5-phospho-alpha-D-ribose 1-diphosphate [RHEA:25424]
  IMP + diphosphate = hypoxanthine + 5-phospho-alpha-D-ribose 1-diphosphate [RHEA:17973]
  XMP + diphosphate = xanthine + 5-phospho-alpha-D-ribose 1-diphosphate [RHEA:10800]

Pathway: GMP biosynthesis via salvage pathway (purine metabolism) in [Actinobacillus] rossii.
